Methane metabolism - Marilutibacter maris
KEGG pathway lmb00680
Organism: Marilutibacter maris (Prokaryotes > Bacteria > other Gammaproteobacteria > Marilutibacter)
Projected from a reference pathway through KEGG orthologs, so not all of it need apply to this organism.
Class: Metabolism > Energy metabolism

Serine biosynthesis, glycerate-3P => serine (module M00020, partly present)
Step 1: 3-Phospho-D-glycerate => 3-Phosphonooxypyruvate. 3-Phospho-D-glycerate + NAD+ <=> 3-Phosphonooxypyruvate + NADH + H+ (R01513, EC 1.1.1.95). Catalysed by D-3-phosphoglycerate dehydrogenase / 2-oxoglutarate reductase: C9I47_2273.
Step 2: 3-Phosphonooxypyruvate => O-Phospho-L-serine. O-Phospho-L-serine + 2-Oxoglutarate <=> 3-Phosphonooxypyruvate + L-Glutamate (R04173, EC 2.6.1.52). Catalysed by phosphoserine aminotransferase: C9I47_1688.
Step 3: O-Phospho-L-serine => L-Serine. Reaction R00582. No gene is listed for this step.

Further reactions
  Glycine => L-Serine. 5,10-Methylenetetrahydrofolate + Glycine + H2O <=> Tetrahydrofolate + L-Serine (R00945, EC 2.1.2.1). Catalysed by glycine hydroxymethyltransferase: C9I47_0743.
  2-Phospho-D-glycerate <=> Phosphoenolpyruvate. 2-Phospho-D-glycerate <=> Phosphoenolpyruvate + H2O (R00658, EC 4.2.1.11). Catalysed by enolase 1/2/3: C9I47_2159.
  Phosphoenolpyruvate => Oxaloacetate. Orthophosphate + Oxaloacetate <=> H2O + Phosphoenolpyruvate + CO2 (R00345, EC 4.1.1.31). Catalysed by phosphoenolpyruvate carboxylase: C9I47_3004.
  Oxaloacetate => (S)-Malate. (S)-Malate + NAD+ <=> Oxaloacetate + NADH + H+ (R00342, EC 1.1.1.37). Catalysed by malate dehydrogenase: C9I47_2301.
  Acetate <=> Acetyl-CoA. ATP + Acetate + CoA <=> AMP + Diphosphate + Acetyl-CoA (R00235, EC 6.2.1.1). Catalysed by acetyl-CoA synthetase: C9I47_0209.
  (2R)-3-Sulfolactate => 3-Sulfopyruvate. (2R)-3-Sulfolactate + NAD+ <=> 3-Sulfopyruvate + NADH + H+ (R07136, EC 1.1.1.37). Catalysed by malate dehydrogenase: C9I47_2301.
  Glycerone phosphate <=> D-Fructose 1,6-bisphosphate. D-Fructose 1,6-bisphosphate <=> Glycerone phosphate + D-Glyceraldehyde 3-phosphate (R01068, EC 4.1.2.13). Catalysed by fructose-bisphosphate aldolase, class I: C9I47_2652.
  D-Fructose 1,6-bisphosphate => D-Fructose 6-phosphate. D-Fructose 1,6-bisphosphate + H2O <=> D-Fructose 6-phosphate + Orthophosphate (R00762, EC 3.1.3.11). Catalysed by fructose-1,6-bisphosphatase I: C9I47_0025.
  D-Fructose 6-phosphate => D-Fructose 1,6-bisphosphate. ATP + D-Fructose 6-phosphate <=> ADP + D-Fructose 1,6-bisphosphate (R00756, EC 2.7.1.11). Catalysed by ATP-dependent phosphofructokinase / diphosphate-dependent phosphofructokinase: C9I47_2761.
  L-Serine => 5,10-Methylenetetrahydromethanopterin. L-Serine + 5,6,7,8-Tetrahydromethanopterin <=> 5,10-Methylenetetrahydromethanopterin + Glycine + H2O (R09099, EC 2.1.2.1). Catalysed by glycine hydroxymethyltransferase: C9I47_0743.
  2-Phospho-D-glycerate <=> 3-Phospho-D-glycerate (R01518, EC 5.4.2.12). Catalysed by 2,3-bisphosphoglycerate-independent phosphoglycerate mutase: C9I47_3056.
  Pyruvate => Phosphoenolpyruvate. ATP + Pyruvate + H2O <=> AMP + Phosphoenolpyruvate + Orthophosphate (R00199, EC 2.7.9.2). Catalysed by pyruvate, water dikinase: C9I47_1601.
  S-(Hydroxymethyl)glutathione => S-Formylglutathione. S-(Hydroxymethyl)glutathione + NAD+ <=> S-Formylglutathione + NADH + H+ (R06983, EC 1.1.1.284). Catalysed by S-(hydroxymethyl)glutathione dehydrogenase / alcohol dehydrogenase: C9I47_3000.
  S-Formylglutathione => Formate. S-Formylglutathione + H2O <=> Formate + Glutathione (R00527, EC 3.1.2.12). Catalysed by S-formylglutathione hydrolase: C9I47_2999.
